Thiamine metabolism in Erysipelatoclostridium sp2 (metagenomic species pangenome msp_0623)
Subsystem of Gut microbiome atlas model msp_0623, a genome-scale metabolic model of Erysipelatoclostridium sp2 (metagenomic species pangenome msp_0623). It holds 10 reactions.
The model file names no subsystems; reactions are grouped by the subsystem or pathway that their identifiers have in BiGG, VMH, KEGG or MetaCyc, so a group may be only a fragment of its pathway.

- ATP + Toxopyrimidine => ADP + 4-Amino-5-phosphomethyl-2-methylpyrimidine in the cytosol. ATP:4-amino-5-hydroxymethyl-2-methylpyrimidine 5-phosphotransferase (EC 2.7.1.49), no gene assigned.
- ATP + 4-Amino-5-phosphomethyl-2-methylpyrimidine <=> ADP + 4-Amino-2-methyl-5-diphosphomethylpyrimidine in the cytosol. ATP:4-amino-2-methyl-5-phosphomethylpyrimidine phosphotransferase (EC 2.7.4.7), no gene assigned.
- H+ + 4-Methyl-5--2-phosphoethyl-thiazole + 4-Amino-2-methyl-5-diphosphomethylpyrimidine <=> PPi + Thiamine phosphate in the cytosol. 2-Methyl-4-amino-5-hydroxymethylpyrimidine-diphosphate:4-methyl-5- (EC 2.5.1.3), no gene assigned.
- H2O + Thiamine phosphate => Phosphate + H+ + Thiamin in the cytosol. thiamin phosphatase, extracellular (EC 3.1.3.-, 3.1.3.2), no gene assigned.
- ATP + Thiamin => AMP + TPP in the cytosol. ATP:thiamin pyrophosphotransferase (EC 2.7.6.2), no gene assigned.
- H2O + TPP => Phosphate + H+ + Thiamine phosphate in the cytosol. Thiamin diphosphate phosphohydrolase (EC 3.6.1.15), no gene assigned.
- ATP + TPP <=> ADP + Thiamin triphosphate in the cytosol. ATP:thiamin pyrophosphotransferase (EC 2.7.4.15, 2.7.6.2), no gene assigned.
- ATP + 4-Methyl-5--2-hydroxyethyl-thiazole => ADP + 4-Methyl-5--2-phosphoethyl-thiazole in the cytosol. ATP:4-methyl-5-(2-hydroxyethyl)-thiazole 2-phosphotransferase (EC 2.7.1.50), no gene assigned.
- Pyruvate + H+ + Glyceraldehyde3-phosphate => CO2 + 1-deoxy-D-xylulose5-phosphate in the cytosol. 1-Deoxy-D-xylulose-5-phosphate pyruvate-lyase (carboxylating) (EC 2.2.1.7), no gene assigned.
- L-Cysteine + C15811 <=> L-Alanine + C15812 in the cytosol. L-cysteine:[ThiI] sulfurtransferase (EC 2.8.1.7), no gene assigned.